Pathway: One carbon pool by folate - Dokdonella aquatica MW10
KEGG pathway daqt00670
Organism: Dokdonella aquatica MW10 (Prokaryotes > Bacteria > other Gammaproteobacteria > Lysobacterales)
Derived from the reference map by orthology, which does not show that the pathway is active here.
Only part of this genome's gene assignments is listed here.
Class: Metabolism > Metabolism of cofactors and vitamins

Reactions
L-Methionine => S-Adenosyl-L-methionine. Orthophosphate + Diphosphate + S-Adenosyl-L-methionine <=> ATP + L-Methionine + H2O (R00177, EC 2.5.1.6). Catalysed by S-adenosylmethionine synthetase: metK (ACQQ2N_14420).
Tetrahydrofolate <=> 5,10-Methylenetetrahydrofolate. [Protein]-S8-aminomethyldihydrolipoyllysine + Tetrahydrofolate <=> Dihydrolipoylprotein + 5,10-Methylenetetrahydrofolate + Ammonia (R04125, EC 2.1.2.10). Catalysed by glycine cleavage system T protein (aminomethyltransferase): gcvT (ACQQ2N_01670).
5,10-Methenyltetrahydrofolate => Folinic acid. Folinic acid <=> 5,10-Methenyltetrahydrofolate + H2O (R02300, EC 2.1.2.10). Catalysed by glycine cleavage system T protein (aminomethyltransferase): gcvT.
10-Formyltetrahydrofolate => Tetrahydrofolate. 10-Formyltetrahydrofolate + H2O <=> Formate + Tetrahydrofolate (R00944, EC 3.5.1.10). Catalysed by formyltetrahydrofolate deformylase: purU (ACQQ2N_07470).

Other genes on the map
lpdA (ACQQ2N_20975): dihydrolipoyl dehydrogenase [K00382; EC 1.8.1.4]
